One subsystem of AGORA2 Dyadobacter fermentans DSM 18053, a genome-scale metabolic model of Dyadobacter fermentans DSM 18053, version 2.01: 3 reactions and 7 genes.

1. 4 hydroxybenzoate carboxy lyase phenol forming
   4-hydroxybenzoate + proton <=> Carbon dioxide + Phenol  (cytosol)
   Genes: g.1690.peg.2256

2. 4-Nitrophenyl phosphate phosphohydrolase, EC 3.1.3.1, 3.1.3.2, 3.1.3.41
   4-nitrophenyl phosphate(2-) + Water => proton + hydrogenphosphate + 4-Hydroxynitrobenzene, p-Nitrophenol  (cytosol)
   Genes: g.1690.peg.428 or g.1690.peg.509 or g.1690.peg.2921 or g.1690.peg.2534 or g.1690.peg.1209

3. Acylamide aminohydrolase, EC 3.5.1.4
   Benzamide + Water => benzoate + Ammonium  (cytosol)
   Genes: g.1690.peg.1691

Subsystem: Aminobenzoate degradation